Organism: Capsicum annuum
Source: MapMan bin assignment (PLAZA 5.0)

Patterning factor (2):
CAN.G1297.2, CAN.G355.19

Primexine deposition factor (1):
CAN.G119.2

MapMan bin: Cell wall organisation > sporopollenin > exine wall formation
Identifier: 21.8.3
Parent bin: Cell wall organisation > sporopollenin
Child terms with annotated genes: Cell wall organisation > sporopollenin > exine wall formation > exine patterning factor (DEX1) (2); Cell wall organisation > sporopollenin > exine wall formation > primexine deposition factor (NPU) (1)
